Galactose metabolism in Mycobacterium shinjukuense

Class: Carbohydrate metabolism. Proteins placed by automatic annotation (unreviewed entries).

Member: galactokinase (EC 2.7.1.6). Genes: galK (MSHI_28300, A0A7I7MRR5)
  alpha-D-galactose + ATP = alpha-D-galactose 1-phosphate + ADP + H(+) [RHEA:13553]
Member: UDP-glucose--hexose-1-phosphate uridylyltransferase (EC 2.7.7.12). Genes: galT (MSHI_28310, A0A7I7MRW1)
  alpha-D-galactose 1-phosphate + UDP-alpha-D-glucose = alpha-D-glucose 1-phosphate + UDP-alpha-D-galactose [RHEA:13989]
